7,8-dihydroneopterin triphosphate biosynthesis in Odocoileus virginianus

Class: Cofactor biosynthesis. Proteins placed by automatic annotation (unreviewed entries).

Sub-pathway: 7,8-dihydroneopterin triphosphate from GTP
Step 1 of 1: GTP cyclohydrolase I (EC 3.5.4.16). Genes: GCH1 (A0A6J0WLJ5)
  GTP + H2O = 7,8-dihydroneopterin 3'-triphosphate + formate + H(+) [RHEA:17473]
